Organism: Wylensekiella montiformis. Proteins placed by automatic annotation (unreviewed entries).

Other members. Genes: lspA (FYJ78_12060, A0A6I2UZU2)

Pathway: lipoprotein biosynthesis (signal peptide cleavage) (protein modification) in Wylensekiella montiformis.
